Organism: Sesamum indicum

Inferred computationally, by protein orthology, from the curated rice pathway; names of forms and residue numbers follow that pathway's proteins.

Steps:

1. glutamate synthase (NADPH)
Inputs: L-Gln + 2OG + NADPH + H+
Outputs: 2 L-Glu + NADP+
Location: plastid stroma
Enzyme or catalyst: glutamate synthase (NADPH) [cytosol], glutamate synthase (NADPH) activity (EC 1.4.1.13)
Where:
  L-Gln = L-glutamine zwitterion
  2OG = 2-oxoglutarate(2-)
  L-Glu = L-glutamate(1-)
  glutamate synthase (NADPH) = any of SIN_1010467, Homologues of hydroxyacid oxidase 1 (LOC_OS03G57220.1)
  Homologues of hydroxyacid oxidase 1 (LOC_OS03G57220.1) = any of LOC105176885, LOC105165505

Genes (3): LOC105165505, LOC105176885, SIN_1010467

Name of the pathway: Glutamate biosynthesis I
Plant Reactome R-SIN-1119596; GO: L-glutamate biosynthetic process (GO:0097054)

Part of: Amino acid biosynthesis